Organism: Caenorhabditis elegans

Inferred computationally, by protein orthology, from the curated human pathway; names of forms and residue numbers follow that pathway's proteins.

Steps:

Step 1: cholesterol + phosphatidylcholine (lecithin) => cholesterol ester + 2-lysophosphatidylcholine (lysolecithin)
Inputs: PC + CHOL
Outputs: 1-acyl LPC + CHEST
Takes place in: extracellular region
Enzyme or catalyst: plag-15(25-440), phosphatidylcholine-sterol O-acyltransferase activity (EC 2.3.1.43)
Where:
  PC = 1,2-diacyl-sn-glycero-3-phosphocholine
  CHOL = cholesterol
  1-acyl LPC = 1-O-acyl-sn-glycero-3-phosphocholine(1+)
  CHEST = cholesteryl ester
Evidence (PubMed): 4335615, 9829992, 4340992

Members (1): plag-15

These steps make up the pathway: HDL remodeling
Reactome R-CEL-8964058; GO: high-density lipoprotein particle remodeling (GO:0034375)

Part of: Plasma lipoprotein remodeling

Evidence (PubMed): 16326978, 18460328, 15994327